Amino sugar and nucleotide sugar metabolism - Streptomyces subrutilus
KEGG pathway ssub00520
Organism: Streptomyces subrutilus (Prokaryotes > Bacteria > Actinomycetota > Streptomyces)
Genes are placed on KEGG's reference pathway by orthology. The organism may not use every step.
Class: Metabolism > Glycan biosynthesis and metabolism

## UDP-MurNAc biosynthesis, Fru-6P => UDP-MurNAc (module M00995, complete in this genome)
1) D-Fructose 6-phosphate => D-Glucosamine 6-phosphate. L-Glutamine + D-Fructose 6-phosphate <=> L-Glutamate + D-Glucosamine 6-phosphate (R00768, EC 2.6.1.16). Catalysed by glutamine---fructose-6-phosphate transaminase (isomerizing): glmS (CP968_13780), glmS (CP968_21345).
2) D-Glucosamine 6-phosphate <=> alpha-D-Glucosamine 1-phosphate. alpha-D-Glucosamine 1-phosphate <=> D-Glucosamine 6-phosphate (R02060, EC 5.4.2.10). Catalysed by phosphoglucosamine mutase: CP968_13795.
3) alpha-D-Glucosamine 1-phosphate => N-Acetyl-alpha-D-glucosamine 1-phosphate. Acetyl-CoA + alpha-D-Glucosamine 1-phosphate <=> CoA + N-Acetyl-alpha-D-glucosamine 1-phosphate (R05332, EC 2.3.1.157). Catalysed by bifunctional UDP-N-acetylglucosamine pyrophosphorylase / glucosamine-1-phosphate N-acetyltransferase: glmU (CP968_19940).
4) N-Acetyl-alpha-D-glucosamine 1-phosphate => UDP-N-acetyl-alpha-D-glucosamine. UTP + N-Acetyl-alpha-D-glucosamine 1-phosphate <=> Diphosphate + UDP-N-acetyl-alpha-D-glucosamine (R00416, EC 2.7.7.23). Catalysed by bifunctional UDP-N-acetylglucosamine pyrophosphorylase / glucosamine-1-phosphate N-acetyltransferase: glmU.
5) UDP-N-acetyl-alpha-D-glucosamine => UDP-N-acetyl-3-(1-carboxyvinyl)-D-glucosamine. Phosphoenolpyruvate + UDP-N-acetyl-alpha-D-glucosamine <=> UDP-N-acetyl-3-(1-carboxyvinyl)-D-glucosamine + Orthophosphate (R00660, EC 2.5.1.7). Catalysed by UDP-N-acetylglucosamine 1-carboxyvinyltransferase: CP968_07480, CP968_08370, murA (CP968_20635).
6) UDP-N-acetyl-3-(1-carboxyvinyl)-D-glucosamine => UDP-N-acetylmuramate. UDP-N-acetylmuramate + NAD+ <=> UDP-N-acetyl-3-(1-carboxyvinyl)-D-glucosamine + NADH + H+ (R03191, EC 1.3.1.98). Catalysed by UDP-N-acetylmuramate dehydrogenase: CP968_14235. Alternatively: UDP-N-acetylmuramate + NADP+ <=> UDP-N-acetyl-3-(1-carboxyvinyl)-D-glucosamine + NADPH + H+ (R03192, EC 1.3.1.98). Catalysed by UDP-N-acetylmuramate dehydrogenase: CP968_14235.

## GDP-D-Rha4N biosynthesis, Fru-6P => GDP-D-Rha4N (module M01006, complete in this genome)
1) D-Fructose 6-phosphate <=> D-Mannose 6-phosphate. D-Mannose 6-phosphate <=> D-Fructose 6-phosphate (R00772, EC 5.3.1.8). Catalysed by mannose-6-phosphate isomerase: manA (CP968_20355).
2) D-Mannose 6-phosphate <=> D-Mannose 1-phosphate (R01818, EC 5.4.2.8). Catalysed by phosphomannomutase: CP968_13040, CP968_20340; mannose-1-phosphate guanylyltransferase / phosphomannomutase: CP968_27715.
3) D-Mannose 1-phosphate <=> GDP-mannose. GTP + D-Mannose 1-phosphate <=> Diphosphate + GDP-mannose (R00885, EC 2.7.7.13). Catalysed by mannose-1-phosphate guanylyltransferase: CP968_20240; mannose-1-phosphate guanylyltransferase / phosphomannomutase: CP968_27715.
4) GDP-mannose => GDP-4-dehydro-6-deoxy-D-mannose. GDP-mannose <=> GDP-4-dehydro-6-deoxy-D-mannose + H2O (R00888, EC 4.2.1.47). Catalysed by GDPmannose 4,6-dehydratase: gmd (CP968_10580).
5) GDP-4-dehydro-6-deoxy-D-mannose => GDP-4-amino-4,6-dideoxy-alpha-D-mannose. GDP-4-amino-4,6-dideoxy-alpha-D-mannose + 2-Oxoglutarate <=> GDP-4-dehydro-6-deoxy-D-mannose + L-Glutamate (R10460, EC 2.6.1.102). Catalysed by perosamine synthetase: CP968_05870.

## UDP-Gal biosynthesis, Gal => UDP-Gal (module M00554, complete in this genome)
1) alpha-D-Galactose => alpha-D-Galactose 1-phosphate. ATP + alpha-D-Galactose <=> ADP + alpha-D-Galactose 1-phosphate (R01092, EC 2.7.1.6). Catalysed by galactokinase: galK (CP968_03255).
2) alpha-D-Galactose 1-phosphate <=> UDP-alpha-D-galactose. UDP-glucose + alpha-D-Galactose 1-phosphate <=> D-Glucose 1-phosphate + UDP-alpha-D-galactose (R00955, EC 2.7.7.12). Catalysed by UDPglucose--hexose-1-phosphate uridylyltransferase: galT (CP968_03260).

## UDP-Glc biosynthesis, Glc => UDP-Glc (module M00549, partly present)
1) alpha-D-Glucose => alpha-D-Glucose 6-phosphate. ATP + alpha-D-Glucose <=> ADP + alpha-D-Glucose 6-phosphate (R01786, EC 2.7.1.2). Catalysed by glucokinase: CP968_07240, CP968_09095, CP968_18670, CP968_24040. Alternatively: Polyphosphate + alpha-D-Glucose <=> Polyphosphate + alpha-D-Glucose 6-phosphate (R02189, EC 2.7.1.63). Catalysed by polyphosphate glucokinase: CP968_12395.
2) alpha-D-Glucose 6-phosphate <=> D-Glucose 1-phosphate. Reaction R00959. No gene is listed for this step.
3) D-Glucose 1-phosphate <=> UDP-glucose. UTP + D-Glucose 1-phosphate <=> Diphosphate + UDP-glucose (R00289, EC 2.7.7.9). Catalysed by UTP--glucose-1-phosphate uridylyltransferase: galU (CP968_19725).

## Further reactions
* 1,6-Anhydro-N-acetyl-beta-muramate => N-Acetylmuramic acid 6-phosphate. ATP + 1,6-Anhydro-N-acetyl-beta-muramate + H2O <=> ADP + N-Acetylmuramic acid 6-phosphate (R12755, EC 2.7.1.170). Catalysed by anhydro-N-acetylmuramic acid kinase: CP968_00945.
* UDP-glucose => UDP-glucuronate. UDP-glucose + H2O + 2 NAD+ <=> UDP-glucuronate + 2 NADH + 2 H+ (R00286, EC 1.1.1.22). Catalysed by UDPglucose 6-dehydrogenase: CP968_20230.
* UDP-glucose <=> UDP-alpha-D-galactose (R00291, EC 5.1.3.2). Catalysed by UDP-glucose 4-epimerase: CP968_14875, galE (CP968_19890), galE (CP968_22195).
* D-Glucosamine 6-phosphate => D-Fructose 6-phosphate. D-Glucosamine 6-phosphate + H2O <=> D-Fructose 6-phosphate + Ammonia (R00765, EC 3.5.99.6). Catalysed by glucosamine-6-phosphate deaminase: nagB (CP968_11635).
* UDP-N-acetyl-alpha-D-glucosamine <=> UDP-N-acetyl-D-mannosamine (R00420, EC 5.1.3.14). Catalysed by UDP-N-acetylglucosamine 2-epimerase (non-hydrolysing): CP968_07735.
* Chitin => N-Acetyl-D-glucosamine. Chitin + H2O <=> N-Acetyl-D-glucosamine + Chitin (R01206, EC 3.2.1.14). Catalysed by chitinase: CP968_03750, CP968_10920, CP968_21195, CP968_27380.
* N-Acetyl-D-glucosamine 6-phosphate => D-Glucosamine 6-phosphate. N-Acetyl-D-glucosamine 6-phosphate + H2O <=> D-Glucosamine 6-phosphate + Acetate (R02059, EC 3.5.1.25). Catalysed by N-acetylglucosamine-6-phosphate deacetylase: nagA (CP968_18665).
* N-Acetyl-D-glucosamine => N-Acetyl-D-glucosamine 6-phosphate. Protein N(pi)-phospho-L-histidine + N-Acetyl-D-glucosamine <=> Protein histidine + N-Acetyl-D-glucosamine 6-phosphate (R05199, EC 2.7.1.193). Catalysed by sugar PTS system EIIA component: CP968_27685; N-acetylglucosamine PTS system EIICBA or EIICB component: CP968_20885, CP968_20890.
* Chitosan => D-Glucosaminide. Chitosan + H2O <=> D-Glucosaminide + Chitosan (R02833, EC 3.2.1.132). Catalysed by chitosanase: CP968_06215.
* Chitin => Chitobiose. Chitin + H2O <=> Chitobiose + Chitin (R02334, EC 3.2.1.14). Catalysed by chitinase: CP968_03750, CP968_10920, CP968_21195, CP968_27380.
* Chitobiose => N-Acetyl-D-glucosamine. Chitobiose + H2O <=> 2 N-Acetyl-D-glucosamine (R00022, EC 3.2.1.52). Catalysed by beta-N-acetylhexosaminidase: CP968_11640, CP968_21480; hexosaminidase: CP968_03980, CP968_04075, CP968_20650, CP968_21355.
* N-Acetylmuramic acid 6-phosphate <=> N-Acetyl-D-glucosamine 6-phosphate. (R)-Lactate + N-Acetyl-D-glucosamine 6-phosphate <=> N-Acetylmuramic acid 6-phosphate + H2O (R08555, EC 4.2.1.126). Catalysed by N-acetylmuramic acid 6-phosphate etherase: murQ (CP968_18740).
* N-Acetylmuramate => N-Acetylmuramic acid 6-phosphate. N-Acetylmuramate + Protein N(pi)-phospho-L-histidine <=> N-Acetylmuramic acid 6-phosphate + Protein histidine (R08559, EC 2.7.1.192). Catalysed by sugar PTS system EIIA component: CP968_27685.
* alpha-D-Glucose 6-phosphate <=> beta-D-Fructose 6-phosphate (R02740, EC 5.3.1.9). Catalysed by glucose-6-phosphate isomerase: CP968_25080.
* alpha-D-Glucose 6-phosphate <=> D-Fructose 6-phosphate (R13199, EC 5.3.1.9). Catalysed by glucose-6-phosphate isomerase: CP968_25080.
* D-Glucose 1-phosphate <=> CDP-glucose. CTP + D-Glucose 1-phosphate <=> Diphosphate + CDP-glucose (R00956, EC 2.7.7.33). Catalysed by glucose-1-phosphate cytidylyltransferase: CP968_05855.
* D-Glucose 1-phosphate => dTDP-glucose. dTTP + D-Glucose 1-phosphate <=> Diphosphate + dTDP-glucose (R02328, EC 2.7.7.24). Catalysed by glucose-1-phosphate thymidylyltransferase: CP968_05815, rfbA (CP968_14015).
* D-Fructose => D-Fructose 6-phosphate. ATP + D-Fructose <=> ADP + D-Fructose 6-phosphate (R00760, EC 2.7.1.4). Catalysed by fructokinase: CP968_25005, CP968_31540.
* D-Glucose => alpha-D-Glucose 6-phosphate. Protein N(pi)-phospho-L-histidine + D-Glucose <=> Protein histidine + alpha-D-Glucose 6-phosphate (R02738, EC 2.7.1.199). Catalysed by sugar PTS system EIIA component: CP968_27685.

## Modules complete in this genome
* UDP-Gal biosynthesis, Gal => UDP-Gal (M00554)
* UDP-GlcNAc biosynthesis, prokaryotes, Fru-6P => UDP-GlcNAc (M00909)
* UDP-MurNAc biosynthesis, Fru-6P => UDP-MurNAc (M00995)
* GDP-D-Rha4N biosynthesis, Fru-6P => GDP-D-Rha4N (M01006)
* GDP-Man biosynthesis, Fru-6P => GDP-Man (M01000)
